One subsystem of EMBL GEMs Saccharomonospora glauca K62, a genome-scale metabolic model of Saccharomonospora glauca K62: 38 reactions and 40 genes.
The model file names no subsystems; reactions are grouped by the subsystem or pathway that their identifiers have in BiGG, VMH, KEGG or MetaCyc, so a group may be only a fragment of its pathway.

1. Acetylornithine deacetylase, EC 3.5.1.16
   N2-Acetyl-L-ornithine + H2O -> Acetate + Ornithine  (cytosol)
   Genes: WP_005464017.1 or WP_005464402.1

2. Ornithine carbamoyltransferase, EC 2.1.3.3
   Carbamoyl phosphate + Ornithine <-> L-Citrulline + H+ + Phosphate  (cytosol)
   Genes: WP_005464212.1 or WP_005465447.1

3. Argininosuccinate synthase, EC 6.3.4.5
   L-Aspartate + ATP + L-Citrulline -> AMP + N(omega)-(L-Arginino)succinate + H+ + Diphosphate  (cytosol)
   Genes: WP_005465445.1

4. Argininosuccinate lyase, EC 4.3.2.1
   N(omega)-(L-Arginino)succinate <-> L-Arginine + Fumarate  (cytosol)
   Genes: WP_005464096.1 or WP_005465444.1

5. Ornithine cyclodeaminase, EC 4.3.1.12
   Ornithine -> Ammonium + L-Proline  (cytosol)
   Genes: WP_005464208.1 or WP_005464536.1

6. Proline dehydrogenase, EC 1.5.99.8
   FAD + L-Proline -> 1-Pyrroline-5-carboxylate + FADH2 + H+  (cytosol)
   Genes: WP_040918369.1

7. 1-pyrroline-5-carboxylate dehydrogenase, EC 1.5.1.12
   1-Pyrroline-5-carboxylate + 2 H2O + NAD+ -> L-Glutamate + H+ + NADH  (cytosol)
   Genes: WP_005466066.1

8. N-acetylglutamate synthase, EC 2.3.1.1
   Acetyl-CoA + L-Glutamate -> N-Acetyl-L-glutamate + CoA + H+  (cytosol)
   Genes: WP_005465451.1 or WP_040919987.1

9. Acetylglutamate kinase, EC 2.7.2.8
   N-Acetyl-L-glutamate + ATP -> N-Acetyl-L-glutamyl 5-phosphate + ADP  (cytosol)
   Genes: WP_005465449.1

10. N-acetyl-g-glutamyl-phosphate reductase, EC 1.2.1.38
   N-Acetyl-L-glutamate 5-semialdehyde + NADP+ + Phosphate <-> N-Acetyl-L-glutamyl 5-phosphate + H+ + NADPH  (cytosol)
   Genes: WP_040919067.1

11. Acetylornithine transaminase, EC 2.6.1.11
   N2-Acetyl-L-ornithine + 2-Oxoglutarate <-> N-Acetyl-L-glutamate 5-semialdehyde + L-Glutamate  (cytosol)
   Genes: WP_005465448.1

12. N-acetylornithine deacetylase
   N-Acetyl-L-glutamate 5-semialdehyde + H2O -> Acetate + L-Glutamate 5-semialdehyde  (cytosol)
   Genes: WP_005464017.1 or WP_005464402.1

13. L-glutamate 5-semialdehyde dehydratase (spontaneous)
   L-Glutamate 5-semialdehyde -> 1-Pyrroline-5-carboxylate + H+ + H2O  (cytosol)
   Genes: none (spontaneous)

14. Pyrroline-5-carboxylate reductase, EC 1.5.1.2
   1-Pyrroline-5-carboxylate + 2 H+ + NADPH -> NADP+ + L-Proline  (cytosol)
   Genes: WP_005461158.1

15. Pyrroline-5-carboxylate reductase(nadh), EC 1.5.99.8
   1-Pyrroline-5-carboxylate + 2 H+ + NADH -> NAD+ + L-Proline  (cytosol)
   Genes: WP_005461158.1

16. Glutamate 5-kinase, EC 2.7.2.11
   ATP + L-Glutamate -> ADP + L-Glutamate 5-phosphate  (cytosol)
   Genes: WP_005462899.1

17. Glutamate-5-semialdehyde dehydrogenase, EC 1.2.1.41
   L-Glutamate 5-phosphate + H+ + NADPH -> L-Glutamate 5-semialdehyde + NADP+ + Phosphate  (cytosol)
   Genes: WP_005465833.1

18. Glutamate 5 semialdehyde dehydrogenase, EC 1.2.1.41
   L-Glutamate 5-phosphate + H+ + NADH -> L-Glutamate 5-semialdehyde + NAD+ + Phosphate  (cytosol)
   Genes: WP_005465833.1

19. 2-keto-4-methylthiobutyrate transamination, EC 2.6.1.5, 2.6.1.57
   L-Glutamate + 2-keto-4-methylthiobutyrate -> 2-Oxoglutarate + L-Methionine  (cytosol)
   Genes: WP_005464638.1

20. 4-aminobutyrate transaminase, EC 2.6.1.19
   4-Aminobutanoate + 2-Oxoglutarate -> L-Glutamate + Succinic semialdehyde  (cytosol)
   Genes: WP_005465994.1

21. Succinate-semialdehyde dehydrogenase (NAD), EC 1.2.1.24
   H2O + NAD+ + Succinic semialdehyde -> 2 H+ + NADH + Succinate  (cytosol)
   Genes: WP_005463898.1 or WP_005465993.1 or WP_005466907.1

22. Succinate-semialdehyde dehydrogenase (NADP), EC 1.2.1.79
   H2O + NADP+ + Succinic semialdehyde -> 2 H+ + NADPH + Succinate  (cytosol)
   Genes: WP_005463898.1 or WP_005465343.1 or WP_005465993.1 or WP_005466907.1 or WP_005466909.1

23. Ornithine transaminase, EC 2.6.1.13
   2-Oxoglutarate + Ornithine -> L-Glutamate + L-Glutamate 5-semialdehyde  (cytosol)
   Genes: WP_005465241.1

24. Putrescine Transaminase, EC 2.6.1.82
   2-Oxoglutarate + Putrescine -> 4-Aminobutanal + L-Glutamate  (cytosol)
   Genes: WP_005465994.1

25. Aminobutyraldehyde dehydrogenase, EC 1.2.1.3
   4-Aminobutanal + H2O + NAD+ -> 4-Aminobutanoate + 2 H+ + NADH  (cytosol)
   Genes: WP_005461498.1 or WP_005461618.1 or WP_005462000.1 or WP_005466907.1

26. Ornithine Decarboxylase, EC 4.1.1.17
   H+ + Ornithine -> CO2 + Putrescine  (cytosol)
   Genes: WP_040919044.1

27. Spermidine synthase, EC 2.5.1.16
   S-Adenosylmethioninamine + Putrescine -> 5-Methylthioadenosine + H+ + Spermidine  (cytosol)
   Genes: WP_005465333.1

28. Methylthioadenosine nucleosidase, EC 3.2.2.9
   5-Methylthioadenosine + H2O -> 5-Methylthio-D-ribose + Adenine  (cytosol)
   Genes: WP_005465580.1

29. 5-methylthioribose kinase, EC 2.7.1.100
   5-Methylthio-D-ribose + ATP -> ADP + H+ + 5-Methylthio-5-deoxy-D-ribose 1-phosphate  (cytosol)

30. 5-methylthioribose-1-phosphate isomerase, EC 5.3.1.23
   5-Methylthio-5-deoxy-D-ribose 1-phosphate <-> 5-Methylthio-5-deoxy-D-ribulose 1-phosphate  (cytosol)
   Genes: WP_005462133.1

31. 5-Methylthio-5-deoxy-D-ribulose 1-phosphate dehydratase, EC 4.2.1.109
   5-Methylthio-5-deoxy-D-ribulose 1-phosphate -> H2O + 2,3-diketo-5-methylthio-1-phosphopentane  (cytosol)

32. 2,3-diketo-5-methylthio-1-phosphopentane degradation reaction
   H2O + O2 + 2,3-diketo-5-methylthio-1-phosphopentane -> Formate + 2 H+ + Phosphate + 2-keto-4-methylthiobutyrate  (cytosol)

33. Glutathionylspermidine synthetase, EC 6.3.1.8, 6.3.1.9
   ATP + Reduced glutathione + Spermidine -> ADP + Glutathionylspermidine + H+ + Phosphate  (cytosol)
   Genes: WP_005460912.1

34. Glutathionylspermidine amidase, EC 3.5.1.-, 3.5.1.78
   Glutathionylspermidine + H2O -> Reduced glutathione + Spermidine  (cytosol)
   Genes: WP_005460912.1

35. Adenosylmethionine decarboxylase, EC 4.1.1.50
   S-Adenosyl-L-methionine + H+ -> S-Adenosylmethioninamine + CO2  (cytosol)
   Genes: WP_005465331.1

36. Agmatinase, EC 3.5.3.11
   Agmatine + H2O -> Putrescine + Urea  (cytosol)
   Genes: WP_005462224.1

37. Aminopeptidase (pro-gly)
   H2O + L-Prolinylglycine -> Glycine + L-Proline  (cytosol)
   Genes: WP_005462462.1

38. Carbamoyl-phosphate synthase (glutamine-hydrolysing), EC 6.3.5.5
   2 ATP + L-Glutamine + H2O + Bicarbonate -> 2 ADP + Carbamoyl phosphate + L-Glutamate + 2 H+ + Phosphate  (cytosol)
   Genes: WP_005463635.1 or WP_005463636.1

Genes: WP_005465994.1, WP_005461498.1, WP_005461618.1, WP_005462000.1, WP_005466907.1, WP_005465449.1, WP_005465451.1, WP_040919987.1, WP_005464017.1, WP_005464402.1, WP_005465448.1, WP_005465331.1, WP_005462224.1, WP_040919067.1, WP_005462462.1, WP_005464096.1, WP_005465444.1, WP_005465445.1, WP_005463635.1, WP_005463636.1, WP_005465833.1, WP_005462899.1, WP_005460912.1, WP_005465580.1, WP_005462133.1, WP_005464212.1, WP_005465447.1, WP_005464208.1, WP_005464536.1, WP_040919044.1, WP_005465241.1, WP_005466066.1, WP_005461158.1, WP_040918369.1, WP_005465333.1, WP_005463898.1, WP_005465993.1, WP_005465343.1, WP_005466909.1, WP_005464638.1

Subsystem: Arginine and proline metabolism